L-homocysteine biosynthesis in Streptomyces zhaozhouensis

Class: Amino-acid biosynthesis. Proteins placed by automatic annotation (unreviewed entries).

Sub-pathway: L-homocysteine from S-adenosyl-L-homocysteine
Step 1 of 1: adenosylhomocysteinase (EC 3.13.2.1). Genes: ahcY (SAMN06297387_1214, A0A286E2J6)
  S-adenosyl-L-homocysteine + H2O = L-homocysteine + adenosine [RHEA:21708]
